Mismatch repair - Mixta intestinalis
KEGG pathway mint03430
Organism: Mixta intestinalis (Prokaryotes > Bacteria > Enterobacteria > Mixta)
The steps and any description are KEGG's general ones. This genome's genes are matched to them by orthology.
Class: Genetic Information Processing > Replication and repair

[Genes]
- mutS (C7M51_02518): DNA mismatch repair protein MutS [K03555]
- mutL (C7M51_02892): DNA mismatch repair protein MutL [K03572]
- mutH (C7M51_02589): DNA mismatch repair protein MutH [K03573]
- uvrD (C7M51_03189): DNA helicase II [K03657; EC 5.6.2.4]
- sbcB (C7M51_01853): Exodeoxyribonuclease I [K01141; EC 3.1.11.1]
- xseA (C7M51_02334): Exodeoxyribonuclease 7 large subunit [K03601; EC 3.1.11.6]
- xseB (C7M51_00388): Exodeoxyribonuclease 7 small subunit [K03602; EC 3.1.11.6]
- exoX (C7M51_01620): Exodeoxyribonuclease 10 [K10857; EC 3.1.11.-]
- recJ (C7M51_02605): Single-stranded-DNA-specific exonuclease RecJ [K07462; EC 3.1.-.-]
- ssb_1 (C7M51_02969): Single-stranded DNA-binding protein [K03111]
- ssb (C7M51_04406): Single-stranded DNA-binding protein [K03111]
- ssb_2 (C7M51_03072): Single-stranded DNA-binding protein [K03111]
- dnaE (C7M51_00145): DNA polymerase III subunit alpha [K02337; EC 2.7.7.7]
- dnaN (C7M51_03510): DNA polymerase III subunit beta [K02338; EC 2.7.7.7]
- dnaX (C7M51_00434): DNA polymerase III subunit tau [K02343; EC 2.7.7.7]
- holA (C7M51_00516): DNA polymerase III subunit delta [K02340; EC 2.7.7.7]
- holB (C7M51_00913): DNA polymerase III subunit delta' [K02341; EC 2.7.7.7]
- dnaQ (C7M51_00173): DNA polymerase III subunit epsilon [K02342; EC 2.7.7.7]
- holE (C7M51_01619): DNA polymerase III subunit theta [K02345; EC 2.7.7.7]
- holC (C7M51_04093): DNA polymerase III subunit chi [K02339; EC 2.7.7.7]
- holD (C7M51_04247): DNA polymerase III subunit psi [K02344; EC 2.7.7.7]
- ligA (C7M51_02257): DNA ligase [K01972; EC 6.5.1.2]
- ligB (C7M51_03421): DNA ligase B [K01972; EC 6.5.1.2]
- dam_3 (C7M51_03862): DNA adenine methylase [K06223; EC 2.1.1.72]
- dam_1 (C7M51_03315): DNA adenine methylase [K06223; EC 2.1.1.72]
- dam_2 (C7M51_03358): DNA adenine methylase [K06223; EC 2.1.1.72]
- C7M51_03353: hypothetical protein [K06223; EC 2.1.1.72]
